# Novobiocin biosynthesis - Paraprevotella clara
KEGG pathway pclr00401
Organism: Paraprevotella clara (Prokaryotes > Bacteria > Bacteroidota > Paraprevotella)
Derived from the reference map by orthology, which does not show that the pathway is active here.
Class: Metabolism > Biosynthesis of other secondary metabolites

Reactions
* L-Tyrosine <=> 3-(4-Hydroxyphenyl)pyruvate. L-Tyrosine + 2-Oxoglutarate <=> 3-(4-Hydroxyphenyl)pyruvate + L-Glutamate (R00734, EC 2.6.1.1, 2.6.1.9). Catalysed by aspartate aminotransferase: PC1C4_09680, PC1C4_19360; histidinol-phosphate aminotransferase: hisC (PC1C4_16320).
